MapMan bin: Cell wall organisation > cutin and suberin > cuticular lipid formation > alkane-forming pathway > CER1-CER3 alkane-forming complex > aldehyde-generating component CER3
Species: Sequoiadendron giganteum
Database: MapMan bin assignment (PLAZA 5.0)
Identifier: 21.9.1.7.1.2
Parent bin: Cell wall organisation > cutin and suberin > cuticular lipid formation > alkane-forming pathway > CER1-CER3 alkane-forming complex

Genes assigned to this bin (7):
SEGI_05141, SEGI_07441, SEGI_08675, SEGI_21403, SEGI_24141, SEGI_41223, SEGI_41243
